One subsystem of iTO977_v1.00_raven (YeastsModels), a genome-scale metabolic model of Saccharomyces cerevisiae S288C: 18 reactions.

1. Acyl carrier protein, mitochondrial
   NADH + ubiquinone-9 → NAD(+) + ubiquinol  (mitochondrion)

2. 3-oxoacyl-[acyl-carrier-protein] synthase homolog, EC 2.3.1.41
   acetyl-[acp] + malonyl-[acp] → CO2 + acetoacetyl-[acp] + acyl-carrier protein  (mitochondrion)

3. Mitochondrial 3-oxoacyl-[acyl-carrier-protein] reductase, EC 1.-.-.-
   NADPH + acetoacetyl-[acp] ⇌ (R)-3-hydroxybutanoyl-[acp] + NADP(+)  (mitochondrion)

4. Mitochondrial 3-oxoacyl-[acyl-carrier-protein] reductase, EC 1.-.-.-
   3-oxohexanoyl-[acp] + NADPH ⇌ (R)-3-hydroxyhexanoyl-[acp] + NADP(+)  (mitochondrion)

5. Mitochondrial 3-oxoacyl-[acyl-carrier-protein] reductase, EC 1.-.-.-
   3-oxooctanoyl-[acp] + NADPH ⇌ (R)-3-hydroxyoctanoyl-[acp] + NADP(+)  (mitochondrion)

6. Mitochondrial 3-oxoacyl-[acyl-carrier-protein] reductase, EC 1.-.-.-
   3-oxodecanoyl-[acp] + NADPH ⇌ (R)-3-hydroxydecanoyl-[acp] + NADP(+)  (mitochondrion)

7. Mitochondrial 3-oxoacyl-[acyl-carrier-protein] reductase, EC 1.-.-.-
   3-oxododecanoyl-[acp] + NADPH ⇌ (R)-3-hydroxydodecanoyl-[acp] + NADP(+)  (mitochondrion)

8. Mitochondrial 3-oxoacyl-[acyl-carrier-protein] reductase, EC 1.-.-.-
   3-oxotetradecanoyl-[acp] + NADPH ⇌ (R)-3-hydroxytetradecanoyl-[acp] + NADP(+)  (mitochondrion)

9. Mitochondrial 3-oxoacyl-[acyl-carrier-protein] reductase, EC 1.-.-.-
   3-oxohexadecanoyl-[acp] + NADPH ⇌ (R)-3-hydroxypalmitoyl-[acp] + NADP(+)  (mitochondrion)

10. Mitochondrial 3-oxoacyl-[acyl-carrier-protein] reductase, EC 1.-.-.-
   3-oxostearoyl-[acp] + NADPH ⇌ 3-hydroxyoctadecanoyl-[acp] + NADP(+)  (mitochondrion)

11. Malonyl CoA-acyl carrier protein transacylase, mitochondrial, EC 2.3.1.39
   acyl-carrier protein + malonyl-CoA ⇌ CoA + malonyl-[acp]  (mitochondrion)

12. 3-oxoacyl-[acyl-carrier-protein] synthase homolog, EC 2.3.1.41
   butyryl-[acp] + malonyl-[acp] → 3-oxohexanoyl-[acp] + CO2 + acyl-carrier protein  (mitochondrion)

13. 3-oxoacyl-[acyl-carrier-protein] synthase homolog, EC 2.3.1.41
   hexanoyl-[acp] + malonyl-[acp] → 3-oxooctanoyl-[acp] + CO2 + acyl-carrier protein  (mitochondrion)

14. 3-oxoacyl-[acyl-carrier-protein] synthase homolog, EC 2.3.1.41
   malonyl-[acp] + octanoyl-[acp] → 3-oxodecanoyl-[acp] + CO2 + acyl-carrier protein  (mitochondrion)

15. 3-oxoacyl-[acyl-carrier-protein] synthase homolog, EC 2.3.1.41
   decanoyl-[acp] + malonyl-[acp] → 3-oxododecanoyl-[acp] + CO2 + acyl-carrier protein  (mitochondrion)

16. 3-oxoacyl-[acyl-carrier-protein] synthase homolog, EC 2.3.1.41
   dodecanoyl-[acp] + malonyl-[acp] → 3-oxotetradecanoyl-[acp] + CO2 + acyl-carrier protein  (mitochondrion)

17. 3-oxoacyl-[acyl-carrier-protein] synthase homolog, EC 2.3.1.41
   malonyl-[acp] + tetradecanoyl-[acp] → 3-oxohexadecanoyl-[acp] + CO2 + acyl-carrier protein  (mitochondrion)

18. 3-oxoacyl-[acyl-carrier-protein] synthase homolog, EC 2.3.1.41
   hexadecanoyl-[acp] + malonyl-[acp] → 3-oxostearoyl-[acp] + CO2 + acyl-carrier protein  (mitochondrion)

Subsystem: Mitochondrial type II fatty acid synthase